EMBL GEMs Thermomicrobium roseum DSM 5159: Histidine metabolism
Organism: Thermomicrobium roseum DSM 5159
10 reactions and 11 genes.
The model file names no subsystems; reactions are grouped by the subsystem or pathway that their identifiers have in BiGG, VMH, KEGG or MetaCyc, so a group may be only a fragment of its pathway.

1. Phosphoribosylpyrophosphate synthetase, EC 2.7.6.1
   ATP + Alpha-D-Ribose 5-phosphate <=> AMP + H+ + 5-Phospho-alpha-D-ribose 1-diphosphate  (cytosol)
   Genes: WP_012641446.1 or WP_015922324.1

2. ATP phosphoribosyltransferase, EC 2.4.2.17
   ATP + 5-Phospho-alpha-D-ribose 1-diphosphate => Diphosphate + 1-(5-Phosphoribosyl)-ATP  (cytosol)
   Genes: WP_012642034.1

3. Phosphoribosyl-ATP pyrophosphatase, EC 3.6.1.31
   H2O + 1-(5-Phosphoribosyl)-ATP => H+ + Diphosphate + 1-(5-Phosphoribosyl)-AMP  (cytosol)
   Genes: WP_012641525.1

4. Phosphoribosyl-AMP cyclohydrolase, EC 3.5.4.19
   H2O + 1-(5-Phosphoribosyl)-AMP => 1-(5-Phosphoribosyl)-5-[(5-phosphoribosylamino)methylideneamino]imidazole-4-carboxamide  (cytosol)
   Genes: WP_012641525.1

5. 1-(5-phosphoribosyl)-5-[(5-phosphoribosylamino)methylideneamino)imidazole-4-carboxamide isomerase, EC 5.3.1.16
   1-(5-Phosphoribosyl)-5-[(5-phosphoribosylamino)methylideneamino]imidazole-4-carboxamide <=> 5-[(5-phospho-1-deoxyribulos-1-ylamino)methylideneamino]-1-(5-phosphoribosyl)imidazole-4-carboxamide  (cytosol)
   Genes: WP_012641594.1

6. Imidazole-glycerol-3-phosphate synthase, EC 4.1.3.-
   L-Glutamine + 5-[(5-phospho-1-deoxyribulos-1-ylamino)methylideneamino]-1-(5-phosphoribosyl)imidazole-4-carboxamide => 5-Amino-1-(5-Phospho-D-ribosyl)imidazole-4-carboxamide + D-erythro-1-(Imidazol-4-yl)glycerol 3-phosphate + L-Glutamate + H+  (cytosol)
   Genes: WP_012641596.1 or WP_052294097.1 or (WP_012641596.1 and WP_052294097.1)

7. Imidazoleglycerol-phosphate dehydratase, EC 4.2.1.19
   D-erythro-1-(Imidazol-4-yl)glycerol 3-phosphate => H2O + 3-(Imidazol-4-yl)-2-oxopropyl phosphate  (cytosol)
   Genes: WP_012641839.1

8. Histidinol-phosphate transaminase, EC 2.6.1.9
   L-Glutamate + 3-(Imidazol-4-yl)-2-oxopropyl phosphate => 2-Oxoglutarate + L-Histidinol phosphate  (cytosol)

9. Histidinol-phosphatase, EC 3.1.3.15
   H2O + L-Histidinol phosphate => L-Histidinol + Phosphate  (cytosol)
   Genes: WP_012641591.1 or WP_012642734.1

10. Histidinol dehydrogenase, EC 1.1.1.23
   H2O + L-Histidinol + 2 Nicotinamide adenine dinucleotide => 3 H+ + L-Histidine + 2 Nicotinamide adenine dinucleotide - reduced  (cytosol)
   Genes: WP_012642033.1